Path2Models BMID000000140419: Cysteine and methionine metabolism
Organism: Phaeodactylum tricornutum (strain CCAP 1055/1)
37 reactions and 22 genes.
The model assigns no subsystems; reactions are grouped by the KEGG pathway of their KEGG reaction, so a group may be only a fragment of its pathway. Arrows are two-way because the pipeline did not curate directions.

1. L-serine hydro-lyase (adding homocysteine; L-cystathionine-forming), EC 4.2.1.22
   H2O + L-cystathionine dizwitterion <-> homocysteine zwitterion + L-serine  (intracellular)
   Genes: Cbs

2. 5-Methyltetrahydrofolate:L-homocysteine S-methyltransferase, EC 2.1.1.13, 2.1.1.14
   L-methionine zwitterion + (6S)-5,6,7,8-tetrahydrofolate <-> homocysteine zwitterion + 5-methyltetrahydrofolate(2-)  (intracellular)
   Genes: METH

3. S-Adenosyl-L-homocysteine hydrolase, EC 3.3.1.1
   S-adenosyl-L-homocysteine + H2O <-> homocysteine zwitterion + adenosine  (intracellular)
   Genes: PHATRDRAFT_18319

4. O4-succinyl-L-homoserine:hydrogen sulfide S-(3-amino-3-carboxypropyl)transferase, EC 2.5.1.-, 2.5.1.48, 4.2.99.9
   O-succinyl-L-homoserinate(1-) + hydrogen sulfide <-> homocysteine zwitterion + succinate(2-)  (intracellular)
   Genes: PHATRDRAFT_49903

5. O-acetyl-L-homoserine acetate-lyase (L-homocysteine forming), EC 2.5.1.49
   H(+) + thioredoxin + trioxidosulfanidosulfate(1-) + O-acetyl-L-homoserine zwitterion <-> homocysteine zwitterion + thioredoxin disulfide + acetate + HSO(3)(-)  (intracellular)
   Genes: PHATRDRAFT_49903

6. O3-acetyl-L-serine:hydrogen-sulfide 2-amino-2-carboxyethyltransferase, EC 2.5.1.47, 2.5.1.49, 2.5.1.65, 4.2.99.8
   acetate + L-cysteine zwitterion <-> O-acetyl-L-serine zwitterion + hydrogen sulfide  (intracellular)
   Genes: CysK or CysK

7. acetyl-CoA:L-serine O-acetyltransferase, EC 2.3.1.30
   CoA + O-acetyl-L-serine zwitterion <-> acetyl-CoA(4-) + L-serine  (intracellular)
   Genes: PHATR_46665

8. L-Cysteine hydrogen-sulfide-lyase (deaminating; pyruvate-forming), EC 4.1.99.1, 4.4.1.1, 4.4.1.8
   H2O + L-cysteine zwitterion <-> H(+) + NH4(+) + pyruvate + hydrogen sulfide  (intracellular)
   Genes: PHATRDRAFT_15917

9. O-acetyl-L-homoserine:hydrogen sulfide S-(3-amino-3-carboxypropyl)transferase, EC 2.5.1.49, 4.2.99.10, 4.2.99.8
   O-acetyl-L-homoserine zwitterion + hydrogen sulfide <-> homocysteine zwitterion + acetate  (intracellular)
   Genes: PHATRDRAFT_49903

10. O-Acetyl-L-homoserine succinate-lyase (adding cysteine), EC 2.5.1.48, 2.5.1.49, 4.2.99.9
   H(+) + acetate + L-cystathionine dizwitterion <-> L-cysteine zwitterion + O-acetyl-L-homoserine zwitterion  (intracellular)
   Genes: PHATRDRAFT_49903

11. L-cystathionine cysteine-lyase (deaminating; 2-oxobutanoate-forming), EC 4.4.1.1
   H2O + L-cystathionine dizwitterion <-> NH4(+) + 2-oxobutanoate + L-cysteine zwitterion  (intracellular)
   Genes: PHATRDRAFT_15917

12. O-Succinyl-L-homoserine succinate-lyase (deaminating; 2-oxobutanoate-forming), EC 2.5.1.48, 4.2.99.9
   H(+) + H2O + O-succinyl-L-homoserinate(1-) <-> 2 H(+) + NH4(+) + 2-oxobutanoate + succinate(2-)  (intracellular)
   Genes: PHATRDRAFT_49903

13. L-Cystine L-Cysteine-lyase (deaminating), EC 4.4.1.1, 4.4.1.8
   H2O + L-cystine zwitterion <-> NH4(+) + pyruvate + 3-disulfanyl-L-alanine zwitterion  (intracellular)
   Genes: PHATRDRAFT_15917

14. L-Methionine:oxygen oxidoreductase (deaminating), EC 1.4.3.2
   H2O + dioxygen + L-methionine zwitterion <-> NH4(+) + hydrogen peroxide + 4-methylthio-2-oxobutanoate  (intracellular)
   Genes: PHATR_51609

15. R07396, EC 2.6.1.2, 2.6.1.42, 2.6.1.5, 2.6.1.57, 2.6.1.6, 2.6.1.73
   4-methylthio-2-oxobutanoate + L-glutamate <-> 2-oxoglutarate + L-methionine zwitterion  (intracellular)
   Genes: PHATR_51609

16. L-cysteate:2-oxoglutarate aminotransferase, EC 2.6.1.1
   2-oxoglutarate + L-cysteate(1-) <-> 3-sulfonatopyruvate(2-) + L-glutamate  (intracellular)
   Genes: AAT_1 or AAT_2

17. 3-sulfino-L-alanine:2-oxoglutarate aminotransferase, EC 2.6.1.-, 2.6.1.1
   2-oxoglutarate + 3-sulfino-L-alanine <-> 3-sulfinyl-pyruvate + L-glutamate  (intracellular)
   Genes: AAT_1 or AAT_2

18. L-Cysteine:2-oxoglutarate aminotransferase, EC 2.6.1.1, 2.6.1.3
   2-oxoglutarate + L-cysteine zwitterion <-> 3-mercaptopyruvate + L-glutamate  (intracellular)
   Genes: AAT_1 or AAT_2

19. 3-Mercaptopyruvate:cyanide sulfurtransferase, EC 2.8.1.2
   pyruvate + trioxidosulfanidosulfate(1-) <-> 3-mercaptopyruvate + HSO(3)(-)  (intracellular)
   Genes: PHATRDRAFT_17215 or PHATRDRAFT_46031 or PHATRDRAFT_46040

20. L-cysteine:2-oxoglutarate aminotransferase, EC 2.6.1.1
   2-oxoglutarate + L-cysteine zwitterion <-> 3-mercaptopyruvate + glutamate(1-)  (intracellular)
   Genes: AAT_1 or AAT_2

21. ATP:L-methionine S-adenosyltransferase, EC 2.5.1.6
   H2O + ATP + L-methionine zwitterion <-> diphosphate(3-) + S-adenosyl-L-methionine + phosphate  (intracellular)
   Genes: PHATRDRAFT_bd913

22. S-adenosyl-L-methionine carboxy-lyase [(5-deoxy-5-adenosyl)(3-aminopropyl)methylsulfonium-forming], EC 4.1.1.50
   H(+) + S-adenosyl-L-methionine <-> CO(2) + S-adenosylmethioninaminium  (intracellular)
   Genes: PHATRDRAFT_3362

23. S-adenosylmethioninamine:putrescine 3-aminopropyltransferase, EC 2.5.1.16
   H(+) + spermidine(3+) + 5'-S-methyl-5'-thioadenosine <-> putrescine + S-adenosylmethioninaminium  (intracellular)
   Genes: PHATRDRAFT_55177

24. S-adenosylmethioninamine:spermidine 3-aminopropyltransferase, EC 2.5.1.16, 2.5.1.22
   H(+) + 5'-S-methyl-5'-thioadenosine + spermine(4+) <-> spermidine(3+) + S-adenosylmethioninaminium  (intracellular)
   Genes: PHATRDRAFT_55177

25. S-Adenosyl-L-methionine:L-homocysteine S-methyltransferase, EC 2.1.1.-, 2.1.1.10
   H(+) + S-adenosyl-L-homocysteine + L-methionine zwitterion <-> homocysteine zwitterion + S-adenosyl-L-methionine  (intracellular)
   Genes: METH

26. Trimethylaminoacetate:L-homosysteine S-methyltransferase, EC 2.1.1.5
   homocysteine zwitterion + betaine <-> N,N-dimethylglycine zwitterion + L-methionine zwitterion  (intracellular)
   Genes: METH

27. 5-Methyltetrahydropteroyltri-L-glutamate:L-homocysteine S-methyltransferase, EC 2.1.1.14
   homocysteine zwitterion + 5-methyltetrahydropteroyltri-L-glutamate(4-) <-> tetrahydropteroyltri-L-glutamate(4-) + L-methionine zwitterion  (intracellular)
   Genes: METH

28. 1,2-dihydroxy-5-(methylthio)pent-1-en-3-one:oxygen oxidoreductase (formate-forming), EC 1.13.11.54
   H(+) + 4-methylthio-2-oxobutanoate + formate <-> dioxygen + 1,2-dihydroxy-3-keto-5-methylthiopentene  (intracellular)
   Genes: PHATRDRAFT_25000

29. 1,2-dihydroxy-5-(methylthio)pent-1-en-3-one:oxygen oxidoreductase (formate- and CO-forming), EC 1.13.11.53
   H(+) + dioxygen + 1,2-dihydroxy-3-keto-5-methylthiopentene <-> H(+) + 3-(methylthio)propionate + carbon monoxide(1+) + formate  (intracellular)
   Genes: PHATRDRAFT_25000

30. 2-hydroxy-5-(methylthio)-3-oxopent-1-enyl phosphate phosphohydrolase, EC 3.1.3.77, 3.1.3.87
   H2O + 5-(methylsulfanyl)-2,3-dioxopentyl phosphate(2-) <-> H(+) + 1,2-dihydroxy-3-keto-5-methylthiopentene + phosphate  (intracellular)
   Genes: PHATRDRAFT_31147

31. O-Succinyl-L-homoserine succinate-lyase (adding cysteine), EC 2.5.1.48, 4.2.99.9
   H(+) + succinate(2-) + L-cystathionine dizwitterion <-> L-cysteine zwitterion + O-succinyl-L-homoserinate(1-)  (intracellular)
   Genes: PHATRDRAFT_49903

32. ATP:L-aspartate 4-phosphotransferase, EC 2.7.2.4
   ATP + L-aspartate(1-) <-> 4-phosphonato-L-aspartic acid(2-) + ADP  (intracellular)
   Genes: PHATRDRAFT_22113 or PHATRDRAFT_47956

33. L-Homoserine:NAD+ oxidoreductase, EC 1.1.1.3
   H(+) + NADH(2-) + L-aspartate 4-semialdehyde <-> L-homoserine zwitterion + NAD(+)  (intracellular)
   Genes: PHATRDRAFT_22113

34. L-homoserine:NADP+ oxidoreductase, EC 1.1.1.3
   H(+) + L-aspartate 4-semialdehyde + NADPH <-> L-homoserine zwitterion + NADP(+)  (intracellular)
   Genes: PHATRDRAFT_22113

35. S-methyl-5-thio-D-ribulose-1-phosphate hydro-lyase, EC 4.2.1.109
   H2O + 5-(methylsulfanyl)-2,3-dioxopentyl phosphate(2-) <-> S-methyl-5-thio-D-ribulose 1-phosphate(2-)  (intracellular)
   Genes: PHATRDRAFT_31147

36. ATP:S5-methyl-5-thio-D-ribose 1-phosphotransferase, EC 2.7.1.100
   H(+) + S-methyl-5-thio-alpha-D-ribose 1-phosphate(2-) + ADP <-> ATP + 5-S-methyl-5-thio-alpha-D-ribofuranose  (intracellular)
   Genes: PHATRDRAFT_23811

37. Methylthioadenosine methylthioribohydrolase, EC 3.2.2.16, 3.2.2.9
   adenine + 5-S-methyl-5-thio-alpha-D-ribofuranose <-> 5'-S-methyl-5'-thioadenosine + H2O  (intracellular)
   Genes: PHATRDRAFT_14626